MapMan bin: Protein homeostasis > ubiquitin-proteasome system > ubiquitin-fold protein conjugation > Cullin-based ubiquitylation complexes > CUL4-DDB1 E3 ubiquitin ligase complexes
Species: Acer truncatum
Database: MapMan bin assignment (PLAZA 5.0)
Identifier: 19.2.2.8.3
Parent bin: Protein homeostasis > ubiquitin-proteasome system > ubiquitin-fold protein conjugation > Cullin-based ubiquitylation complexes
Child terms with annotated genes: Protein homeostasis > ubiquitin-proteasome system > ubiquitin-fold protein conjugation > Cullin-based ubiquitylation complexes > CUL4-DDB1 E3 ubiquitin ligase complexes > scaffold component CUL4 (1); Protein homeostasis > ubiquitin-proteasome system > ubiquitin-fold protein conjugation > Cullin-based ubiquitylation complexes > CUL4-DDB1 E3 ubiquitin ligase complexes > core adapter component DDB1 (4); Protein homeostasis > ubiquitin-proteasome system > ubiquitin-fold protein conjugation > Cullin-based ubiquitylation complexes > CUL4-DDB1 E3 ubiquitin ligase complexes > COP10-DET1 module (1); Protein homeostasis > ubiquitin-proteasome system > ubiquitin-fold protein conjugation > Cullin-based ubiquitylation complexes > CUL4-DDB1 E3 ubiquitin ligase complexes > substrate adaptor activities (8)

Protein homeostasis > ubiquitin-proteasome system > ubiquitin-fold protein conjugation > Cullin-based ubiquitylation complexes > CUL4-DDB1 E3 ubiquitin ligase complexes > scaffold component CUL4 (1):
Atru.chr10.1215

Protein homeostasis > ubiquitin-proteasome system > ubiquitin-fold protein conjugation > Cullin-based ubiquitylation complexes > CUL4-DDB1 E3 ubiquitin ligase complexes > core adapter component DDB1 (4):
- Atru.chr10.947
- Atru.chr10.953
- Atru.chr10.954
- Atru.chr10.957

Protein homeostasis > ubiquitin-proteasome system > ubiquitin-fold protein conjugation > Cullin-based ubiquitylation complexes > CUL4-DDB1 E3 ubiquitin ligase complexes > COP10-DET1 module (1):
Atru.chr4.4

Protein homeostasis > ubiquitin-proteasome system > ubiquitin-fold protein conjugation > Cullin-based ubiquitylation complexes > CUL4-DDB1 E3 ubiquitin ligase complexes > substrate adaptor activities (8):
Atru.chr10.2312, Atru.chr13.1049, Atru.chr3.3721, Atru.chr3.3726, Atru.chr5.1959, Atru.chr5.625, Atru.chr6.3264, Atru.chr9.2051
